One subsystem of EMBL GEMs Paeniglutamicibacter antarcticus W2, a genome-scale metabolic model of Paeniglutamicibacter antarcticus W2: 12 reactions and 16 genes.
The model file names no subsystems; reactions are grouped by the subsystem or pathway that their identifiers have in BiGG, VMH, KEGG or MetaCyc, so a group may be only a fragment of its pathway.

- 4-Hydroxybenzoate + H+ + NADPH + O2 -> H2O + NADP+ + 3,4-Dihydroxybenzoate in the cytosol. 4 hydroxybenzoate NADPHoxygen oxidoreductase  3 hydroxylating (EC 1.14.13.33), encoded by WP_068732605.1.
- O2 + 3,4-Dihydroxybenzoate -> 2 H+ + Cis,cis-Butadiene-1,2,4-tricarboxylate in the cytosol. Protocatechuate 3 4 dioxygenase (EC 1.13.11.3), encoded by WP_068732603.1 and WP_068732823.1.
- H+ + Cis,cis-Butadiene-1,2,4-tricarboxylate -> 4-Carboxymuconolactone in the cytosol. MUCCY kt (EC 5.5.1.2), encoded by WP_068732601.1.
- H+ + 4-Carboxymuconolactone -> CO2 + 5-Oxo-4,5-dihydrofuran-2-acetate in the cytosol. 4CMLCL kt (EC 4.1.1.44), encoded by WP_068732599.1.
- Mucolactone <-> 5-Oxo-4,5-dihydrofuran-2-acetate in the cytosol. Mucolactone isomerase (EC 5.3.3.4), encoded by WP_068734086.1.
- H2O + 5-Oxo-4,5-dihydrofuran-2-acetate -> H+ + 3-Oxoadipate in the cytosol. 3-oxoadipate enol-lactone hydrolase (EC 3.1.1.24), encoded by WP_068732600.1.
- Succinyl-CoA + 3-Oxoadipate -> 3-Oxoadipyl-CoA + Succinate in the cytosol. 3-oxoadipate CoA-transferase (EC 2.8.3.6), encoded by WP_068732619.1 and WP_068732621.1.
- H+ + NADH + O2 + Benzoate -> NAD+ + Cis-1,2-Dihydroxycyclohexa-3,5-diene-1-carboxylate in the cytosol. Benzoate 1,2-dioxygenase (EC 1.14.12.10), encoded by WP_068734072.1 and WP_068734074.1.
- NAD+ + Cis-1,2-Dihydroxycyclohexa-3,5-diene-1-carboxylate -> CO2 + NADH + Catechol in the cytosol. 1,2-dihydrodihydroxybenzoate dehydrogenase (EC 1.3.1.25), encoded by WP_084382252.1.
- O2 + Catechol -> 2 H+ + Cis,cis-Muconate in the cytosol. Catechol 1,2-dioxygenase; (EC 1.13.11.1), encoded by WP_068734082.1.
- H+ + Cis,cis-Muconate <-> Mucolactone in the cytosol. Muconate cycloisomerase (EC 5.5.1.1), encoded by WP_068733005.1.
- H+ + NADH + O2 + Vanillate -> Formaldehyde + H2O + NAD+ + 3,4-Dihydroxybenzoate in the cytosol. Vanillateoxygen oxidoreductase  demethylating (EC 1.14.13.82), encoded by WP_068732609.1 and WP_084382138.1.

Genes: WP_068732619.1, WP_068732621.1, WP_068732599.1, WP_068732605.1, WP_068734072.1, WP_068734074.1, WP_084382252.1, WP_068734082.1, WP_068733005.1, WP_068732601.1, WP_068734086.1, WP_068732600.1, WP_068732603.1, WP_068732823.1, WP_068732609.1, WP_084382138.1

Subsystem: Aromatic Compounds Degradation, B Ketoadipate pathway